7,8-dihydroneopterin triphosphate biosynthesis in Eubacterium pyruvativorans

Class: Cofactor biosynthesis. Proteins placed by automatic annotation (unreviewed entries).

Sub-pathway: 7,8-dihydroneopterin triphosphate from GTP
Step 1 of 1: GTP cyclohydrolase I (EC 3.5.4.16). Genes: folE (SAMN05216508_10274, A0A1I7FDL6)
  GTP + H2O = 7,8-dihydroneopterin 3'-triphosphate + formate + H(+) [RHEA:17473]
